Glycogen biosynthesis in Vagococcus acidifermentans

Class: Glycan biosynthesis. Proteins placed by automatic annotation (unreviewed entries).

Member: glucose-1-phosphate adenylyltransferase (EC 2.7.7.27). Genes: glgC (CBF27_02040, A0A430B372)
  alpha-D-glucose 1-phosphate + ATP + H(+) = ADP-alpha-D-glucose + diphosphate [RHEA:12120]
Member: starch synthase (EC 2.4.1.21). Genes: glgA (CBF27_02050, A0A430B3H0)
  [(1->4)-alpha-D-glucosyl](n) + ADP-alpha-D-glucose = [(1->4)-alpha-D-glucosyl](n+1) + ADP + H(+) [RHEA:18189]
Other members. Genes: glgB (CBF27_02035, A0A430B389)
